Escherichia coli 1428
=====================

Carbohydrate-active enzymes of this genome, by CAZy family (locus or protein name [GenBank protein]).
Taxonomy ID: 562
Lineage: cellular organisms; Bacteria; Pseudomonadati; Pseudomonadota; Gammaproteobacteria; Enterobacterales; Enterobacteriaceae; Escherichia
Glycoside Hydrolases (GH) in 50 proteins; GlycosylTransferases (GT) in 44 proteins; Carbohydrate Esterases (CE) in 6 proteins; Carbohydrate-Binding Modules (CBM) in 8 proteins

GH1 (2): CNQ52_05985 [ATB95415.1]; CNQ52_04915 [ATB91712.1]
GH2 (2): CNQ52_19105 (LacZ) [ATB94268.1]; CNQ52_03735 [ATB91492.1]
GH3 (2): CNQ52_14785 [ATB93478.1]; CNQ52_08820 [ATB92423.1]
GH4 (3): CNQ52_11095 [ATB92821.1]; CNQ52_22695 [ATB94900.1]; CNQ52_00325 [ATB90870.1]
GH8 (1): CNQ52_01325 [ATB91047.1]
GH13 (4): CNQ52_13565 [ATB93258.1]; CNQ52_22040 (TreC) [ATB94779.1]; CNQ52_10060 [ATB92634.1]; CNQ52_01055 [ATB91000.1]
GH23 (5): CNQ52_14420 [ATB93409.1]; CNQ52_20925 [ATB94597.1]; CNQ52_23555 [ATB95059.1]; CNQ52_06665 [ATB92018.1]; CNQ52_04540 [ATB91643.1]
GH23+CBM50+CBM50 (1): CNQ52_19730 [ATB94379.1]
GH24 (3): CNQ52_12070 [ATB92999.1]; CNQ52_17950 [ATB94052.1]; CNQ52_13220 [ATB93200.1]
GH25 (1): CNQ52_08975 [ATB92453.1]
GH31 (3): CNQ52_16320 [ATB93759.1]; CNQ52_24530 [ATB95228.1]; CNQ52_00535 [ATB90905.1]
GH37 (2): CNQ52_14375 (TreA) [ATB93400.1]; CNQ52_01400 (TreF) [ATB91060.1]
GH63 (1): CNQ52_03715 [ATB91488.1]
GH65 (1): CNQ52_13530 [ATB93251.1]
GH73 (1): CNQ52_14925 (FlgJ) [ATB93506.1]
GH77 (1): CNQ52_02010 [ATB91178.1]
GH102 (1): CNQ52_05490 [ATB91815.1]
GH103 (1): CNQ52_06060 [ATB91918.1]
GH104 (1): CNQ52_23270 [ATB95007.1]
GH108 (1): CNQ52_26200 [ATB95727.1]
GH127 (1): CNQ52_00980 [ATB90985.1]
GH186 (2): CNQ52_15105 (MdoG) [ATB95502.1]; CNQ52_12880 (MdoD) [ATB93138.1]
GHnc (6): CNQ52_26680 [ATB95837.1]; CNQ52_27355 [ATB95907.1]; CNQ52_25815 [ATB95691.1]; CNQ52_05240 [ATB91771.1]; CNQ52_01060 [ATB91001.1]; CNQ52_14835 [ATB93488.1]
GT1 (1): CNQ52_25560 [ATB95617.1]
GT2 (10): CNQ52_15100 [ATB93540.1]; CNQ52_15225 (PgaC) [ATB93560.1]; CNQ52_19020 [ATB94255.1]; CNQ52_09290 [ATB92514.1]; CNQ52_08135 [ATB92297.1]; CNQ52_09195 [ATB92495.1]; CNQ52_00775 [ATB90951.1]; CNQ52_09215 [ATB92499.1]; CNQ52_01315 (BcsA) [ATB91045.1]; CNQ52_09300 [ATB92516.1]
GT4 (6): CNQ52_09205 (WcaC) [ATB92497.1]; CNQ52_09310 [ATB92518.1]; CNQ52_09240 (WcaI) [ATB92504.1]; CNQ52_00710 [ATB90938.1]; CNQ52_07195 [ATB92121.1]; CNQ52_09270 (WcaL) [ATB92510.1]
GT5 (1): CNQ52_01930 [ATB91162.1]
GT8 (3): CNQ52_00720 [ATB90940.1]; CNQ52_00735 [ATB90943.1]; CNQ52_00725 [ATB90941.1]
GT9 (3): CNQ52_00755 [ATB90947.1]; CNQ52_00750 [ATB90946.1]; CNQ52_00705 [ATB90937.1]
GT19 (1): CNQ52_19880 [ATB94402.1]
GT20 (1): CNQ52_10225 [ATB92663.1]
GT25 (1): CNQ52_00740 [ATB90944.1]
GT26 (1): CNQ52_25085 [ATB95324.1]
GT28 (1): CNQ52_20370 (MurG) [ATB94495.1]
GT30 (1): CNQ52_00700 [ATB90936.1]
GT35 (2): CNQ52_01935 [ATB91163.1]; CNQ52_02005 [ATB91177.1]
GT51 (4): CNQ52_20050 (MrcB) [ATB94434.1]; CNQ52_03060 [ATB91369.1]; CNQ52_02140 [ATB91202.1]; CNQ52_06860 [ATB92056.1]
GT56 (1): CNQ52_25095 [ATB95326.1]
GT83 (1): CNQ52_08120 [ATB92294.1]
GT107+GT107 (1): CNQ52_04485 [ATB91634.1]
GT119 (2): CNQ52_20375 [ATB94496.1]; CNQ52_17375 [ATB93947.1]
GT120 (1): CNQ52_25090 [ATB95325.1]
GT121 (1): CNQ52_00745 [ATB90945.1]
GTnc (1): CNQ52_04445 [ATB91626.1]
CE4+GH153 (1): CNQ52_15220 (PgaB) [ATB93559.1]
CE8 (1): CNQ52_16575 [ATB93807.1]
CE9 (2): CNQ52_17170 [ATB93914.1]; CNQ52_03410 (NagA) [ATB91433.1]
CE11 (1): CNQ52_20340 (LpxC) [ATB94489.1]
CEnc (1): CNQ52_21390 [ATB95550.1]
CBM34+GH13 (1): CNQ52_18820 [ATB94217.1]
CBM48+GH13 (2): CNQ52_01915 [ATB91159.1]; CNQ52_01920 [ATB91160.1]
CBM50 (4): CNQ52_06255 [ATB91952.1]; CNQ52_10430 [ATB92700.1]; CNQ52_05110 [ATB91748.1]; CNQ52_05850 [ATB91882.1]